FMN biosynthesis in Desulfomonile tiedjei DSM 6799

Class: Cofactor biosynthesis. Proteins placed by automatic annotation (unreviewed entries).

Sub-pathway: FMN from riboflavin (ATP route)
Step 1 of 1: riboflavin kinase (EC 2.7.1.26); FAD synthase (EC 2.7.7.2). Genes: Desti_4013 (I4CAR2)
  riboflavin + ATP = FMN + ADP + H(+) [RHEA:14357]
  FMN + ATP + H(+) = FAD + diphosphate [RHEA:17237]
